Glycogen biosynthesis in Streptomyces triticiradicis

Class: Glycan biosynthesis. Proteins placed by automatic annotation (unreviewed entries).

Member: glucose-1-phosphate adenylyltransferase (EC 2.7.7.27). Genes: glgC (F8144_41400, A0A7J5D2H0)
  alpha-D-glucose 1-phosphate + ATP + H(+) = ADP-alpha-D-glucose + diphosphate [RHEA:12120]
Member: maltokinase (EC 2.7.1.175). Genes: F8144_37710 (A0A7J5D5K7), F8144_27705 (A0A7J5DBQ7)
  D-maltose + ATP = alpha-maltose 1-phosphate + ADP + H(+) [RHEA:31915]
Other members. Genes: glgB (F8144_37705, A0A7J5D4L0), glgB (F8144_27710, A0A7J5DBY2)
